Pentose and glucuronate interconversions - Corynebacterium suranareeae
KEGG pathway csur00040
Organism: Corynebacterium suranareeae (Prokaryotes > Bacteria > Actinomycetota > Corynebacterium)
Derived from the reference map by orthology, which does not show that the pathway is active here.
Class: Metabolism > Carbohydrate metabolism

Reactions
- UDP-glucose <=> UDP-glucuronate. UDP-glucose + H2O + 2 NAD+ <=> UDP-glucuronate + 2 NADH + 2 H+ (R00286, EC 1.1.1.22). Catalysed by UDPglucose 6-dehydrogenase: N24_2944.
- D-Xylulose <=> D-Xylulose 5-phosphate. ATP + D-Xylulose <=> ADP + D-Xylulose 5-phosphate (R01639, EC 2.7.1.17). Catalysed by xylulokinase: xylB (N24_0205).
- D-Glucose 1-phosphate => UDP-glucose. UTP + D-Glucose 1-phosphate <=> Diphosphate + UDP-glucose (R00289, EC 2.7.7.9). Catalysed by UTP--glucose-1-phosphate uridylyltransferase: galU (N24_0500), N24_1013.
- D-Glucuronate <=> D-Fructuronate (R01482, EC 5.3.1.12). Catalysed by glucuronate isomerase: N24_2555.
- D-Fructuronate <=> D-Mannonate. D-Mannonate + NAD+ <=> D-Fructuronate + NADH + H+ (R02454, EC 1.1.1.57). Catalysed by fructuronate reductase: N24_2556.
- D-Galacturonate <=> D-Tagaturonate (R01983, EC 5.3.1.12). Catalysed by glucuronate isomerase: N24_2555.
- 2,5-Dioxopentanoate => 2-Oxoglutarate. 2,5-Dioxopentanoate + NADP+ + H2O <=> 2-Oxoglutarate + NADPH + H+ (R00264, EC 1.2.1.26). Catalysed by 2,5-dioxopentanoate dehydrogenase: N24_0594.
- D-Ribulose 5-phosphate <=> D-Xylulose 5-phosphate (R01529, EC 5.1.3.1). Catalysed by ribulose-phosphate 3-epimerase: rpe (N24_1680).
